Oxidative phosphorylation in Bradymonas sediminis

Class: Energy metabolism. Proteins placed by automatic annotation (unreviewed entries).

Member: cytochrome-c oxidase (EC 7.1.1.9). Genes: ctaD (DN745_12695, A0A2Z4FN71), DN745_15690 (A0A2Z4FRY0)
  4 Fe(II)-[cytochrome c] + O2 + 8 H(+)(in) = 4 Fe(III)-[cytochrome c] + 2 H2O + 4 H(+)(out) [RHEA:11436]
Other members. Genes: DN745_15900 (A0A2Z4FPX2)
